A KEGG organism pathway
Organism: Leisingera sp. NJS204 (Prokaryotes > Bacteria > Alphaproteobacteria > Leisingera)
The steps and any description are KEGG's general ones. This genome's genes are matched to them by orthology.

## Reaction sequence 1 (genes listed for only part of it)
1) L-Glutamate => 4-Aminobutanoate. Reaction R00261. No gene is listed for this step.
2) 4-Aminobutanoate <=> Succinate semialdehyde. 4-Aminobutanoate + Pyruvate <=> Succinate semialdehyde + L-Alanine (R10178, EC 2.6.1.96). Catalysed by 4-aminobutyrate---pyruvate transaminase: ETW24_13310.
3) Succinate semialdehyde => Succinate. Succinate semialdehyde + NAD+ + H2O <=> Succinate + NADH + H+ (R00713, EC 1.2.1.16). Catalysed by succinate-semialdehyde dehydrogenase / glutarate-semialdehyde dehydrogenase: ETW24_01320, ETW24_16940. Alternatively: Succinate semialdehyde + NADP+ + H2O <=> Succinate + NADPH + H+ (R00714, EC 1.2.1.16, 1.2.1.79). Catalysed by succinate-semialdehyde dehydrogenase / glutarate-semialdehyde dehydrogenase: ETW24_01320, ETW24_16940.

## Reaction sequence 2 (genes listed for only part of it)
1) Acetyl-CoA <=> Acetoacetyl-CoA. 2 Acetyl-CoA <=> CoA + Acetoacetyl-CoA (R00238, EC 2.3.1.9). Catalysed by acetyl-CoA C-acetyltransferase: ETW24_01485, ETW24_02525, ETW24_03975, ETW24_08230, ETW24_20655, ETW24_18660.
2) Acetoacetyl-CoA + Acetyl-CoA => (S)-3-Hydroxy-3-methylglutaryl-CoA. Reaction R01978. No gene is listed for this step.
3) (S)-3-Hydroxy-3-methylglutaryl-CoA => Acetoacetate + Acetyl-CoA. (S)-3-Hydroxy-3-methylglutaryl-CoA <=> Acetyl-CoA + Acetoacetate (R01360, EC 4.1.3.4). Catalysed by hydroxymethylglutaryl-CoA lyase: ETW24_12800.
4) Acetoacetate <=> (R)-3-Hydroxybutanoate. (R)-3-Hydroxybutanoate + NAD+ <=> Acetoacetate + NADH + H+ (R01361, EC 1.1.1.30). Catalysed by 3-hydroxybutyrate dehydrogenase: ETW24_09310.
5) From the product of step 3: Acetoacetate => Acetone. Reaction R01366. No gene is listed for this step.

## Further reactions
  Acetoacetate <=> Acetoacetyl-CoA. Succinyl-CoA + Acetoacetate <=> Succinate + Acetoacetyl-CoA (R00410, EC 2.8.3.5). Catalysed by 3-oxoacid CoA-transferase subunit A: ETW24_14565; 3-oxoacid CoA-transferase subunit B: ETW24_14570.
  Acetoacetate => Acetoacetyl-CoA. ATP + Acetoacetate + CoA <=> AMP + Diphosphate + Acetoacetyl-CoA (R01357, EC 6.2.1.16). Catalysed by acetoacetyl-CoA synthetase: ETW24_20705.
  Succinate <=> Fumarate. Quinone + Succinate <=> Hydroquinone + Fumarate (R02164, EC 1.3.5.1). Catalysed by succinate dehydrogenase flavoprotein subunit: ETW24_04190; succinate dehydrogenase iron-sulfur subunit: ETW24_04195; succinate dehydrogenase cytochrome b subunit: sdhC (ETW24_04180); succinate dehydrogenase membrane anchor subunit: sdhD (ETW24_04185).
  (R)-Malate <=> Pyruvate. (R)-Malate + NAD+ <=> Pyruvate + CO2 + NADH + H+ (R00215, EC 1.1.1.83). Catalysed by tartrate dehydrogenase/decarboxylase / D-malate dehydrogenase: ETW24_01325.
  Pyruvate => (S)-2-Acetolactate. (S)-2-Acetolactate + CO2 <=> 2 Pyruvate (R00226, EC 2.2.1.6). Catalysed by acetolactate synthase I/II/III large subunit: ETW24_07695, ETW24_08395, ETW24_15695, ETW24_20735, ETW24_20955; acetolactate synthase I/III small subunit: ilvN (ETW24_07690).
  Butanal => Butanoyl-CoA. Butanal + CoA + NAD+ <=> Butanoyl-CoA + NADH + H+ (R01172, EC 1.2.1.10). Catalysed by acetaldehyde dehydrogenase: ETW24_22850.
  Crotonoyl-CoA <=> (S)-3-Hydroxybutanoyl-CoA. (S)-3-Hydroxybutanoyl-CoA <=> Crotonoyl-CoA + H2O (R03026, EC 4.2.1.150, 4.2.1.17). Catalysed by short-chain-enoyl-CoA hydratase: ETW24_20675; 3-hydroxyacyl-CoA dehydrogenase / enoyl-CoA hydratase / 3-hydroxybutyryl-CoA epimerase: ETW24_08220.
  (S)-3-Hydroxybutanoyl-CoA <=> Acetoacetyl-CoA. (S)-3-Hydroxybutanoyl-CoA + NAD+ <=> Acetoacetyl-CoA + NADH + H+ (R01975, EC 1.1.1.35). Catalysed by 3-hydroxyacyl-CoA dehydrogenase / enoyl-CoA hydratase / 3-hydroxybutyryl-CoA epimerase: ETW24_08220; 3-hydroxyacyl-CoA dehydrogenase: ETW24_01480, ETW24_02520, ETW24_04440.
  (S)-3-Hydroxybutanoyl-CoA <=> Acetoacetyl-CoA. (S)-3-Hydroxybutanoyl-CoA + NADP+ <=> Acetoacetyl-CoA + NADPH + H+ (R01976, EC 1.1.1.157). Catalysed by 3-hydroxybutyryl-CoA dehydrogenase: ETW24_00865.
  (S)-3-Hydroxybutanoyl-CoA <=> (R)-3-Hydroxybutanoyl-CoA (R03276, EC 5.1.2.3). Catalysed by 3-hydroxyacyl-CoA dehydrogenase / enoyl-CoA hydratase / 3-hydroxybutyryl-CoA epimerase: ETW24_08220.
  (R)-3-Hydroxybutanoyl-CoA <=> Acetoacetyl-CoA. (R)-3-Hydroxybutanoyl-CoA + NADP+ <=> Acetoacetyl-CoA + NADPH + H+ (R01977, EC 1.1.1.36). Catalysed by acetoacetyl-CoA reductase: phbB (ETW24_03970).
  (R)-3-Hydroxybutanoyl-CoA <=> Crotonoyl-CoA. (R)-3-Hydroxybutanoyl-CoA <=> Crotonoyl-CoA + H2O (R03027, EC 4.2.1.55). Catalysed by 3-hydroxybutyryl-CoA dehydratase: ETW24_05990.
  (R)-3-Hydroxybutanoyl-CoA <=> Poly-beta-hydroxybutyrate. n (R)-3-Hydroxybutanoyl-CoA <=> Poly-beta-hydroxybutyrate + n CoA (R04254, EC 2.3.1.304). Catalysed by poly[(R)-3-hydroxyalkanoate] polymerase subunit PhaC: phaC (ETW24_12030), ETW24_16065.
  Poly-beta-hydroxybutyrate <=> (R)-3-((R)-3-Hydroxybutanoyloxy)butanoate. Poly-beta-hydroxybutyrate + H2O <=> Poly[(R)-3-hydroxybutanoate]x + (R)-3-((R)-3-Hydroxybutanoyloxy)butanoate (R05118, EC 3.1.1.75). Catalysed by poly(3-hydroxybutyrate) depolymerase: phaZ (ETW24_12035).
  Maleic acid <=> Fumarate (R01087, EC 5.2.1.1). Catalysed by maleate isomerase: ETW24_21405, ETW24_01780, eutA (ETW24_15285), ETW24_04895, ETW24_04940, ETW24_21035.

Name of this pathway: Butanoate metabolism - Leisingera sp. NJS204
KEGG pathway lej00650
Class: Metabolism > Carbohydrate metabolism
